Isopentenyl diphosphate biosynthesis via mevalonate pathway in Ramularia collo-cygni

Class: Isoprenoid biosynthesis. Proteins placed by automatic annotation (unreviewed entries).

Sub-pathway: isopentenyl diphosphate from (R)-mevalonate
Step 1 of 3: mevalonate kinase (EC 2.7.1.36). Genes: RCC_04156 (A0A2D3UPB8)
  (R)-mevalonate + ATP = (R)-5-phosphomevalonate + ADP + H(+) [RHEA:17065]
Step 2 of 3: phosphomevalonate kinase (EC 2.7.4.2). Genes: RCC_10944 (A0A2D3VGS1)
  (R)-5-phosphomevalonate + ATP = (R)-5-diphosphomevalonate + ADP [RHEA:16341]
Step 3 of 3: diphosphomevalonate decarboxylase (EC 4.1.1.33). Genes: RCC_10360 (A0A2D3VFG9)
  (R)-5-diphosphomevalonate + ATP = isopentenyl diphosphate + ADP + CO2 + phosphate [RHEA:23732]
